One subsystem of EMBL GEMs Cellulomonas bogoriensis 69B4 DSM 16987, a genome-scale metabolic model of Cellulomonas bogoriensis 69B4 DSM 16987: 12 reactions and 16 genes.
The model file names no subsystems; reactions are grouped by the subsystem or pathway that their identifiers have in BiGG, VMH, KEGG or MetaCyc, so a group may be only a fragment of its pathway.

1. Aspartate kinase, EC 2.7.2.4
   L-Aspartate + ATP ⇌ 4-Phospho-L-aspartate + ADP  (cytosol)
   Genes: WP_035058069.1

2. Aspartate-semialdehyde dehydrogenase, EC 1.2.1.11
   L-Aspartate 4-semialdehyde + NADP+ + Phosphate ⇌ 4-Phospho-L-aspartate + H+ + NADPH  (cytosol)
   Genes: WP_035058071.1

3. L-allo-threonine dehydrogenase, EC 1.1.1.381
   L-Allo-threonine + NADP+ ⇌ L-2-Amino-3-oxobutanoate + H+ + NADPH  (cytosol)
   Genes: WP_035057157.1 or WP_052105217.1

4. Homoserine dehydrogenase (NADPH), EC 1.1.1.3
   L-Homoserine + NADP+ ⇌ L-Aspartate 4-semialdehyde + H+ + NADPH  (cytosol)
   Genes: WP_084137034.1

5. Dihydrodipicolinate synthase
   L-Aspartate 4-semialdehyde + Pyruvate → 2,3-Dihydrodipicolinate + H+ + 2 H2O  (cytosol)
   Genes: WP_035060807.1

6. Dihydrodipicolinate reductase (NADPH), EC 1.3.1.26
   2,3-Dihydrodipicolinate + H+ + NADPH → NADP+ + 2,3,4,5-Tetrahydrodipicolinate  (cytosol)
   Genes: WP_035059740.1

7. Tetrahydrodipicolinate succinylase, EC 2.3.1.117
   H2O + Succinyl-CoA + 2,3,4,5-Tetrahydrodipicolinate → CoA + N-Succinyl-2-L-amino-6-oxoheptanedioate  (cytosol)
   Genes: WP_035062220.1

8. Succinyldiaminopimelate transaminase, EC 2.6.1.17
   2-Oxoglutarate + N-Succinyl-LL-2,6-diaminoheptanedioate ⇌ L-Glutamate + N-Succinyl-2-L-amino-6-oxoheptanedioate  (cytosol)
   Genes: WP_035060625.1 or WP_035062223.1

9. Succinyl-diaminopimelate desuccinylase, EC 3.5.1.18
   H2O + N-Succinyl-LL-2,6-diaminoheptanedioate → LL-2,6-Diaminoheptanedioate + Succinate  (cytosol)
   Genes: WP_035061513.1 or WP_084137127.1

10. Diaminopimelate epimerase, EC 5.1.1.7
   LL-2,6-Diaminoheptanedioate ⇌ Meso-2,6-Diaminoheptanedioate  (cytosol)
   Genes: WP_035062236.1

11. Diaminopimelate decarboxylase, EC 4.1.1.20
   Meso-2,6-Diaminoheptanedioate + H+ → CO2 + L-Lysine  (cytosol)
   Genes: WP_052105359.1 or WP_084137031.1

12. Threonine synthase, EC 4.2.3.1
   H2O + O-Phospho-L-homoserine → Phosphate + L-Threonine  (cytosol)
   Genes: WP_035061893.1

Genes: WP_035058071.1, WP_035058069.1, WP_035057157.1, WP_052105217.1, WP_052105359.1, WP_084137031.1, WP_035062236.1, WP_035059740.1, WP_035060807.1, WP_084137034.1, WP_035061513.1, WP_084137127.1, WP_035060625.1, WP_035062223.1, WP_035062220.1, WP_035061893.1

Subsystem: Threonine and Lysine Metabolism